One subsystem of Gut microbiome atlas model msp_0061, a genome-scale metabolic model of Bacteroides congonensis (metagenomic species pangenome msp_0061): 10 reactions.
The model file names no subsystems; reactions are grouped by the subsystem or pathway that their identifiers have in BiGG, VMH, KEGG or MetaCyc, so a group may be only a fragment of its pathway.

1. Maleate cis-trans-isomerase, EC 5.2.1.1
   Maleate ⇌ Fumarate  (cytosol)

2. butyraldehyde:NAD+ oxidoreductase (CoA-acetylating), EC 1.2.1.10, 1.2.1.57
   NAD + CoA + Butanal → NADH + H+ + Butyryl-CoA  (cytosol)

3. Butanoyl-CoA:orthophosphate butanoyltransferase, EC 2.3.1.19
   Phosphate + H+ + Butyryl-CoA ⇌ CoA + Butanoylphosphate  (cytosol)

4. ATP:butyrate 1-phosphotransferase, EC 2.7.2.7
   ADP + Butanoylphosphate → ATP + H+ + Butyrate  (cytosol)

5. Butanoyl-CoA:acetate CoA-transferase, EC 2.8.3.8
   Acetate + Butyryl-CoA → Acetyl-CoA + Butyrate  (cytosol)

6. acetyl-CoA: 4-hydroxybutanoate CoA transferase, EC 2.8.3.-
   Acetyl-CoA + 4-Hydroxybutanoate ⇌ Acetate + 4-Hydroxybutyryl-CoA  (cytosol)

7. 4-hydroxybutyryl-CoA dehydratase, EC 4.2.1.120
   4-Hydroxybutyryl-CoA ⇌ H2O + 3-Butenoyl-CoA  (cytosol)

8. Vinylacetyl-CoA delta3-delta2-isomerase, EC 5.3.3.3
   3-Butenoyl-CoA ⇌ Crotonyl-CoA  (cytosol)

9. 4-Hydroxybutanoate:NAD+ oxidoreductase, EC 1.1.1.61
   NADH + H+ + 4-Oxobutanoate → NAD + 4-Hydroxybutanoate  (cytosol)

10. (S,S)-Butane-2,3-diol:NAD+ oxidoreductase, EC 1.1.1.76
   NADH + H+ + ACTN → NAD + (S,S)-2,3-Butanediol  (cytosol)

Subsystem: Butanoate metabolism